L-kynurenine degradation in Microstroma glucosiphilum

Class: Amino-acid degradation. Proteins placed by automatic annotation (unreviewed entries).

Sub-pathway: L-alanine and anthranilate from L-kynurenine
Step 1 of 1: kynureninase (EC 3.7.1.3). Genes: BNA5 (BCV69DRAFT_281466, A0A316UC85)
  L-kynurenine + H2O = anthranilate + L-alanine + H(+) [RHEA:16813]
  3-hydroxy-L-kynurenine + H2O = 3-hydroxyanthranilate + L-alanine + H(+) [RHEA:25143]
